# Basal transcription factors - Thermoplasmatales archaeon BRNA1
KEGG pathway tar03022
Organism: Thermoplasmatales archaeon BRNA1 (Prokaryotes > Archaea > Thermoplasmatota > unclassified Thermoplasmatales)
The steps and any description are KEGG's general ones. This genome's genes are matched to them by orthology.
Only part of this genome's gene assignments is listed here.
Class: Genetic Information Processing > Transcription

Genes
- TALC_00179: Rad3-related DNA helicase [K10844; EC 5.6.2.3]
